A KEGG organism pathway
Organism: Balearica regulorum gibbericeps (East African grey crowned-crane) (Eukaryotes > Animals > Birds > other Neoaves)
The steps and any description are KEGG's general ones. This genome's genes are matched to them by orthology.
Only part of this genome's gene assignments is listed here.

[Interactions and regulation (reference wiring, genes placed by orthology)]
* 3',5'-Cyclic AMP activates RAPGEF2 and PRKACB.
* RAPGEF2 activates HRAS group (HRAS, KRAS, NRAS, RRAS2, MRAS).
* HRAS group activates BRAF and RAF1.
* HRAS group is linked to MAP3K1 (relation type not given).
* RAF1 phosphorylates MAP2K1 and MAP2K2.
* MAP2K2 phosphorylates MAPK1.
* MAPK1 binds LAMTOR3.
* MAPK1 phosphorylates MAPT, STMN1, PLA2G4F group (PLA2G4F, PLA2G4A, 104631606 [PLA2G4], 104631758 [PLA2G4], 104635160 [PLA2G4], 104635161 [PLA2G4], 104638772 [PLA2G4], 104638773 [PLA2G4], 104638896 [PLA2G4], 104640104 [PLA2G4]), MKNK1, RPS6KA6 group (RPS6KA6, RPS6KA3, RPS6KA2, RPS6KA1) and ELK4.
* LAMTOR3 binds MAP2K1 and MAP2K2.
* MAP2K1 phosphorylates MAPK1.
* RPS6KA6 group phosphorylates ATF4.
* MKNK1 phosphorylates ATF4.
* BRAF phosphorylates MAP2K1 and MAP2K2.
* MAP3K1 phosphorylates CHUK/IKBKB, MAP2K4, MAP2K1 and MAP2K2.
* CHUK/IKBKB acts indirectly on NFKB1/NFKB2.
* MAP2K4 binds MAPK8IP3 and CRK/CRKL.
* MAP2K4 phosphorylates MAPK10/MAPK8/MAPK9.
* MAPK8IP3 binds MAP3K1.
* MAPK10/MAPK8/MAPK9 binds MAPK8IP3 and CRK/CRKL.
* MAPK10/MAPK8/MAPK9 phosphorylates JUN.
* MAPK10/MAPK8/MAPK9 inhibits NFATC1 and NFATC3 by phosphorylation.
* PRKACB phosphorylates RAP1A/RAP1B.
* RAP1A/RAP1B activates BRAF.
* Diacylglycerol activates PRKCA and PRKACB.
* PRKCA phosphorylates HRAS group and RAF1.
* CACNA1B group (CACNA1B, CACNA1D, CACNA1G, CACNA1H, CACNA1I, CACNA1S, CACNA2D3, CACNB2, CACNB4, CACNG1, CACNG2, CACNG3, CACNG4, CACNG5) is linked to RASGRP1/RASGRP3 via Calcium cation.
* RASGRP1/RASGRP3 activates HRAS group.
* EGF group (EGF, EREG, AREG, FGF1, FGF2, FGF6, FGF3, FGF16, FGF20, FGF9, FGF8, FGF7, FGF5, FGF18, FGF19, FGF23, NGF, BDNF, NTF3, INS, IGF1, IGF2, PDGFA, PDGFB, PDGFC, PDGFD, CSF1, KITLG, VEGFA, PGF, VEGFD, VEGFC, HGF, ANGPT1, ANGPT2, EFNA5, EFNA1, GDNF, 104642816 [FGF]) activates EGFR group (EGFR, ERBB4, FGFR3, FGFR4, INSR, IGF1R, PDGFRA, PDGFRB, CSF1R, FLT3, FLT4, KDR, MET, TEK, RET, 104631202 [FGFR2], 104642870 [NTRK2], 104634811 [FLT1], 104643063 [FLT1]).
* GNA12/GNG12 activates RASA2.
* RASA2 inhibits HRAS group.
* SOS2/SOS1 binds GRB2.
* SOS2/SOS1 activates HRAS group.
* GRB2 binds EGFR group.
* NF1 inhibits HRAS group.
* RASA1 inhibits HRAS group.
* PTPN5/PTPN7/DUSP3 inhibits MAPK1 by dephosphorylation.
* DUSP1 group (DUSP1, DUSP4, DUSP7, DUSP8, DUSP16, DUSP5, DUSP6, DUSP10) inhibits MAPK1 by dephosphorylation.
* HSPA8 inhibits MAPK10/MAPK8/MAPK9.
* PPP3CA group (PPP3CA, PPP3CC, PPP3CB, PPP3R1) dephosphorylates NFATC1 and NFATC3.
* SRF binds ELK4.
* RAC1 group (RAC1, CDC42, RAC2, RAC3) activates MAP3K1 and PAK1/PAK2.
* PAK1/PAK2 phosphorylates MAP3K2/MAP3K3/104632129 [MAP3K3].
* MAP4K4/NRK phosphorylates MAP3K1.
* MAP3K8 phosphorylates MAP3K14, CHUK/IKBKB, MAP2K1 and MAP2K2.
* MAP3K14 acts indirectly on NFKB1/NFKB2.
* MAP3K14 phosphorylates CHUK/IKBKB.
* PPM1A inhibits MAP2K3, MAP2K6 and MAP2K4 by dephosphorylation.
* MAP2K6 phosphorylates MAPK12 group (MAPK12, MAPK13, MAPK11, MAPK14).
* MAPK12 group phosphorylates ATF2, ELK4, MEF2C, MAPKAPK5, MAPKAPK3 and RPS6KA5.
* RPS6KA5 phosphorylates ATF4.
* MAPKAPK3 phosphorylates ATF4.
* MAP2K3 phosphorylates MAPK12 group.
* DUSP4 group (DUSP4, DUSP7, DUSP8, DUSP16, DUSP5, DUSP10) inhibits MAPK10/MAPK8/MAPK9 and MAPK12 group by dephosphorylation.
* MECOM inhibits MAPK10/MAPK8/MAPK9.
* IL1B activates IL1RAP/104630423 [IL1R1].
* IL1RAP/104630423 [IL1R1] activates MYD88.
* MYD88 activates IRAK4.
* IRAK4 indirectly activates TRAF6.
* TRAF6 binds TAB1.
* TAB1 activates MAP3K7.
* MAP3K7 phosphorylates MAP3K14, CHUK/IKBKB, MAP2K3, MAP2K6 and NLK.
* FASLG activates FAS.
* FAS activates DAXX.
* DAXX activates MAP3K5.
* MAP3K5 phosphorylates MAP2K3 and MAP2K6.
* TGFB2/TGFB3 activates TGFBR2/TGFBR1/104643406 [TGFBR2].
* TGFBR2/TGFBR1/104643406 [TGFBR2] activates DAXX.
* 104630471 [TNFRSF1A] is linked to TRADD (relation type not given).
* TRADD activates TRAF2.
* TRADD indirectly activates CASP3.
* CASP3 activates STK4/STK3, PAK1/PAK2 and MAP3K1.
* TRAF2 activates MAP3K5, MAP3K1 and TAB1.
* AKT2/AKT3/AKT1 inhibits MAP3K5 and MAP2K4 by phosphorylation.
* PTPN5/PTPN7/DUSP3 inhibits MAPK10/MAPK8/MAPK9 and MAPK12 group by dephosphorylation.
* GADD45B/GADD45G activates MAP3K4.
* MAP3K4 activates MAP2K3 and MAP2K6 by phosphorylation.
* TAB2 binds TRAF6.
* TAB2 activates MAP3K7.
* TAOK1/TAOK3 activates MAP2K3 and MAP2K6 by phosphorylation.
* PPM1B inhibits MAP3K7 by dephosphorylation.

[Genes]
* CASP3 (104641770): caspase-3 [K02187; EC 3.4.22.56]
* DAXX (104639723): death domain-associated protein 6 [K02308]
* NFKB1 (104643753): nuclear factor NF-kappa-B p105 subunit [K02580]
* NGF (104639125): beta-nerve growth factor [K02582]
* PRKCA (104633825): protein kinase C alpha type [K02677; EC 2.7.11.13]
* HRAS (104631064): GTPase HRas [K02833]
* SOS2 (104634926): LOW QUALITY PROTEIN: son of sevenless homolog 2 [K03099]
* SOS1 (104643786): son of sevenless homolog 1 [K03099]
* 104630471: tumor necrosis factor receptor superfamily member 1A-like [K03158]
* TRADD (104643599): tumor necrosis factor receptor type 1-associated DEATH domain protein [K03171]
* TRAF2 (104643597): LOW QUALITY PROTEIN: TNF receptor-associated factor 2 [K03173; EC 2.3.2.27]
* TRAF6 (104641124): TNF receptor-associated factor 6 [K03175; EC 2.3.2.27]
* HSPA8 (104635639): heat shock cognate 71 kDa protein isoform X1 [K03283]
* PRKACB (104633230): cAMP-dependent protein kinase catalytic subunit beta isoform X1 [K04345; EC 2.7.11.11]
* GNA12 (104642082): guanine nucleotide-binding protein subunit alpha-12 [K04346]
* GNG12 (104644171): guanine nucleotide-binding protein G(I)/G(S)/G(O) subunit gamma-12 [K04347]
* PPP3CA (104632149): serine/threonine-protein phosphatase 2B catalytic subunit alpha isoform [K04348; EC 3.1.3.16]
* PPP3CC (104636952): serine/threonine-protein phosphatase 2B catalytic subunit gamma isoform [K04348; EC 3.1.3.16]
* PPP3CB (104638348): serine/threonine-protein phosphatase 2B catalytic subunit beta isoform isoform X1 [K04348; EC 3.1.3.16]
* RASGRP1 (104640810): RAS guanyl-releasing protein 1 [K04350]
* RASA1 (104633691): Ras GTPase-activating protein 1 [K04352]
* RAP1A (104637821): ras-related protein Rap-1A [K04353]
* BDNF (104631845): brain-derived neurotrophic factor [K04355]
* NTF3 (104643489): neurotrophin 3 [K04356]
* EGF (104633850): pro-epidermal growth factor [K04357]
* FGF6 (104628991): fibroblast growth factor 6 [K04358]
* FGF3 (104631449): fibroblast growth factor 3 [K04358]
* FGF16 (104631634): fibroblast growth factor 16 [K04358]
* FGF20 (104633980): fibroblast growth factor [K04358]
* FGF9 (104635437): fibroblast growth factor 9 [K04358]
* FGF8 (104636413): fibroblast growth factor 8 [K04358]
* FGF7 (104638935): fibroblast growth factor 7 [K04358]
* FGF5 (104641625): fibroblast growth factor [K04358]
* FGF18 (104642137): fibroblast growth factor 18 [K04358]
* 104642816: fibroblast growth factor [K04358]
* PDGFA (104631307): platelet-derived growth factor subunit A [K04359]
* 104642870: LOW QUALITY PROTEIN: BDNF/NT-3 growth factors receptor-like [K04360; EC 2.7.10.1]
* EGFR (104638183): LOW QUALITY PROTEIN: epidermal growth factor receptor [K04361; EC 2.7.10.1]
* PDGFRA (104639315): platelet-derived growth factor receptor alpha [K04363; EC 2.7.10.1]
* GRB2 (104638031): SH3 domain-containing protein 21 isoform X1 [K04364]
* BRAF (104629609): serine/threonine-protein kinase B-raf [K04365; EC 2.7.11.1]
* RAF1 (104632729): RAF proto-oncogene serine/threonine-protein kinase-like [K04366; EC 2.7.11.1]
* MAP2K1 (104639949): dual specificity mitogen-activated protein kinase kinase 1 [K04368; EC 2.7.12.2]
* MAP2K2 (104629471): dual specificity mitogen-activated protein kinase kinase 2 [K04369; EC 2.7.12.2]
* LAMTOR3 (104631046): ragulator complex protein LAMTOR3 [K04370]
* MAPK1 (104641266): LOW QUALITY PROTEIN: mitogen-activated protein kinase 1-like [K04371; EC 2.7.11.24]
* MKNK1 (104641912): MAP kinase-interacting serine/threonine-protein kinase 1 [K04372; EC 2.7.11.1]
* RPS6KA6 (104629838): ribosomal protein S6 kinase alpha-6 [K04373; EC 2.7.11.1]
* RPS6KA3 (104633418): ribosomal protein S6 kinase alpha-3 isoform X1 [K04373; EC 2.7.11.1]
* RPS6KA2 (104636508): ribosomal protein S6 kinase alpha-2 [K04373; EC 2.7.11.1]
* RPS6KA1 (104639356): ribosomal protein S6 kinase alpha-1 [K04373; EC 2.7.11.1]
* ATF4 (104642199): cyclic AMP-dependent transcription factor ATF-4 [K04374]
* ELK4 (104643171): ETS domain-containing protein Elk-4 [K04376]
* SRF (104631060): serum response factor [K04378]
* MAPT (104634666): microtubule-associated protein tau-like [K04380]
* STMN1 (104631657): stathmin 1 [K04381]
* 104630423: interleukin-1 receptor type 1-like [K04386]
* TGFBR2 (104635368): TGF-beta receptor type-2 [K04388; EC 2.7.11.30]
* 104643406: LOW QUALITY PROTEIN: TGF-beta receptor type-2-like [K04388; EC 2.7.11.30]
* FASLG (104634122): tumor necrosis factor ligand superfamily member 6 [K04389]
* FAS (104636593): tumor necrosis factor receptor superfamily member 6-like [K04390]
* RAC1 (104630597): ras-related C3 botulinum toxin substrate 1 [K04392]
* CDC42 (104641862): cell division control protein 42 homolog isoform X1 [K04393]
* GADD45B (104630983): growth arrest and DNA damage-inducible protein GADD45 beta [K04402]
* GADD45G (104638768): growth arrest and DNA damage-inducible protein GADD45 gamma [K04402]
* TAB1 (104632639): TGF-beta-activated kinase 1 and MAP3K7-binding protein 1 [K04403]
* TAB2 (104641813): TGF-beta-activated kinase 1 and MAP3K7-binding protein 2 [K04404]
* MAP4K4 (104642065): mitogen-activated protein kinase kinase kinase kinase 4 [K04407; EC 2.7.11.1]
* NRK (104643748): mitogen-activated protein kinase kinase kinase kinase 4-like [K04407; EC 2.7.11.1]
* PAK1 (104634174): serine/threonine-protein kinase PAK 1 [K04409; EC 2.7.11.1]
* PAK2 (104637047): serine/threonine-protein kinase PAK 2 [K04410; EC 2.7.11.1]
* STK4 (104633084): serine/threonine kinase 4 [K04411]
* STK3 (104635104): serine/threonine kinase 3 [K04412]
* MAP3K8 (104639876): mitogen-activated protein kinase kinase kinase 8 [K04415; EC 2.7.11.25]
* MAP3K1 (104629986): mitogen-activated protein kinase kinase kinase 1 [K04416; EC 2.7.11.25]
* MAP3K9 (104633447): mitogen-activated protein kinase kinase kinase 9 [K04417; EC 2.7.11.25]
* MAP3K2 (104630430): mitogen-activated protein kinase kinase kinase 2 [K04420; EC 2.7.11.25]
* 104632129: mitogen-activated protein kinase kinase kinase 3-like [K04421; EC 2.7.11.25]
* MAP3K3 (104642142): mitogen-activated protein kinase kinase kinase 3 isoform X1 [K04421; EC 2.7.11.25]
* MAP3K13 (104638429): mitogen-activated protein kinase kinase kinase 13 [K04422; EC 2.7.11.25]
* MAP3K20 (104641560): mitogen-activated protein kinase kinase kinase MLT-like [K04424; EC 2.7.11.25]
* MAP3K5 (104641756): mitogen-activated protein kinase kinase kinase 5 [K04426; EC 2.7.11.25]
* MAP3K7 (104642124): mitogen-activated protein kinase kinase kinase 7 isoform X1 [K04427; EC 2.7.11.25]
* MAP3K4 (104636503): mitogen-activated protein kinase kinase kinase 4 [K04428; EC 2.7.11.25]
* TAOK1 (104635718): serine/threonine-protein kinase TAO1 isoform X1 [K04429; EC 2.7.11.1]
* TAOK3 (104643750): serine/threonine-protein kinase TAO3 [K04429; EC 2.7.11.1]
* MAP2K4 (104638320): dual specificity mitogen-activated protein kinase kinase 4 [K04430; EC 2.7.12.2]
* MAP2K3 (104636685): dual specificity mitogen-activated protein kinase kinase 3 [K04432; EC 2.7.12.2]
* MAP2K6 (104640593): dual specificity mitogen-activated protein kinase kinase 6 [K04433; EC 2.7.12.2]
* MAPK8IP3 (104632896): mitogen-activated protein kinase 8 interacting protein 3 [K04436]
* CRK (104631759): LOW QUALITY PROTEIN: adapter molecule crk [K04438]
* CRKL (104639474): crk-like protein [K04438]
* MAPK10 (104633724): mitogen-activated protein kinase 10 [K04440; EC 2.7.11.24]
* MAPK8 (104641693): mitogen-activated protein kinase 8 isoform X1 [K04440; EC 2.7.11.24]
* MAPK9 (104643707): mitogen-activated protein kinase 9 isoform X1 [K04440; EC 2.7.11.24]
* MAPK12 (104636179): mitogen-activated protein kinase 12 [K04441; EC 2.7.11.24]
* MAPK13 (104637918): mitogen-activated protein kinase 13 [K04441; EC 2.7.11.24]
* MAPK11 (104638381): mitogen-activated protein kinase 11 [K04441; EC 2.7.11.24]
* MAPK14 (104638505): mitogen-activated protein kinase 14 [K04441; EC 2.7.11.24]
* MAPKAPK5 (104633003): MAP kinase-activated protein kinase 5 isoform X1 [K04442; EC 2.7.11.1]
* MAPKAPK3 (104639188): MAP kinase-activated protein kinase 3 [K04444; EC 2.7.11.1]
* RPS6KA5 (104640995): ribosomal protein S6 kinase alpha-5 [K04445; EC 2.7.11.1]
* NFATC1 (104639345): nuclear factor of activated T-cells, cytoplasmic 1 [K04446]
* JUN (104636702): transcription factor AP-1 [K04448]
* ATF2 (104641601): cyclic AMP-dependent transcription factor ATF-2 [K04450]
* MEF2C (104631233): MADS-box transcription enhancer factor 2C [K04454]
* AKT2 (104632555): RAC-beta serine/threonine-protein kinase [K04456; EC 2.7.11.1]
* AKT3 (104635541): RAC-gamma serine/threonine-protein kinase [K04456; EC 2.7.11.1]
* AKT1 (104640250): RAC-alpha serine/threonine-protein kinase [K04456; EC 2.7.11.1]
* PPM1A (104633430): protein phosphatase 1A [K04457; EC 3.1.3.16]
* DUSP4 (104632021): dual specificity protein phosphatase 4 [K04459; EC 3.1.3.16, 3.1.3.48]
* DUSP7 (104635253): dual specificity protein phosphatase 7 [K04459; EC 3.1.3.16, 3.1.3.48]
* DUSP8 (104636333): dual specificity protein phosphatase 8 [K04459; EC 3.1.3.16, 3.1.3.48]
* DUSP16 (104638857): dual specificity protein phosphatase 16 [K04459; EC 3.1.3.16, 3.1.3.48]
* DUSP5 (104643474): dual specificity protein phosphatase 5 [K04459; EC 3.1.3.16, 3.1.3.48]
* PPM1B (104640378): protein phosphatase 1B isoform X1 [K04461; EC 3.1.3.16]
* MECOM (104638097): MDS1 and EVI1 complex locus protein EVI1 [K04462; EC 2.1.1.367]
* MAP2K5 (104641382): dual specificity mitogen-activated protein kinase kinase 5 [K04463; EC 2.7.12.2]
* MAP3K14 (104639373): LOW QUALITY PROTEIN: mitogen-activated protein kinase kinase kinase 14 [K04466; EC 2.7.11.25]
* CHUK (104642304): inhibitor of nuclear factor kappa-B kinase subunit alpha [K04467; EC 2.7.11.10]
* NLK (104640909): serine/threonine-protein kinase NLK [K04468; EC 2.7.11.24]
* NFKB2 (104639034): nuclear factor of kappa light polypeptide gene enhancer in B-cells 2 [K04469]
* IL1B (104643280): interleukin 1 beta [K04519]
* INS (104639471): insulin [K04526]
* INSR (104638295): insulin receptor isoform X1 [K04527; EC 2.7.10.1]
* TGFBR1 (104630206): TGF-beta receptor type-1 [K04674; EC 2.7.11.30]
* IL1RAP (104642383): interleukin 1 receptor accessory protein [K04723]
* MYD88 (104633883): myeloid differentiation primary response protein MyD88 [K04729]
* IRAK4 (104633553): LOW QUALITY PROTEIN: interleukin-1 receptor-associated kinase 4 [K04733; EC 2.7.11.1]
* CACNA1B (104635056): voltage-dependent N-type calcium channel subunit alpha-1B-like [K04849]
* CACNA1D (104634218): voltage-dependent L-type calcium channel subunit alpha-1D [K04851]
* CACNA1G (104641690): voltage-dependent T-type calcium channel subunit alpha-1G-like [K04854]
* CACNA1H (104639275): LOW QUALITY PROTEIN: voltage-dependent T-type calcium channel subunit alpha-1H-like [K04855]
* CACNA1I (104633773): LOW QUALITY PROTEIN: voltage-dependent T-type calcium channel subunit alpha-1I-like [K04856]
* CACNA1S (104639501): voltage-dependent L-type calcium channel subunit alpha-1S [K04857]
* CACNA2D3 (104637909): voltage-dependent calcium channel subunit alpha-2/delta-3 [K04860]
* CACNB2 (104643144): voltage-dependent L-type calcium channel subunit beta-2 isoform X1 [K04863]
* CACNB4 (104635940): voltage-dependent L-type calcium channel subunit beta-4 [K04865]
* CACNG1 (104632817): voltage-dependent calcium channel gamma-1 subunit [K04866]
* CACNG2 (104640842): LOW QUALITY PROTEIN: voltage-dependent calcium channel gamma-2 subunit-like [K04867]
* CACNG3 (104634996): voltage-dependent calcium channel gamma-3 subunit [K04868]
* CACNG4 (104632819): voltage-dependent calcium channel gamma-4 subunit [K04869]
* CACNG5 (104643497): voltage-dependent calcium channel gamma-5 subunit [K04870]
* ERBB4 (104636178): receptor tyrosine-protein kinase erbB-4 [K05085; EC 2.7.10.1]
* IGF1R (104636598): insulin-like growth factor 1 receptor [K05087; EC 2.7.10.1]
* PDGFRB (104637989): platelet-derived growth factor receptor beta [K05089; EC 2.7.10.1]
* CSF1R (104637988): macrophage colony-stimulating factor 1 receptor [K05090; EC 2.7.10.1]
* FLT3 (104636324): receptor-type tyrosine-protein kinase FLT3 [K05092; EC 2.7.10.1]
* 104631202: fibroblast growth factor receptor 2-like [K05093; EC 2.7.10.1]
* FGFR3 (104641774): fibroblast growth factor receptor 3 [K05094; EC 2.7.10.1]
* FGFR4 (104637663): fibroblast growth factor receptor 4 [K05095; EC 2.7.10.1]
* 104634811: vascular endothelial growth factor receptor 1-like [K05096; EC 2.7.10.1]
* 104643063: vascular endothelial growth factor receptor 1 [K05096; EC 2.7.10.1]
* FLT4 (104643886): vascular endothelial growth factor receptor 3 isoform X1 [K05097; EC 2.7.10.1]
* KDR (104637637): vascular endothelial growth factor receptor 2 [K05098; EC 2.7.10.1]
* MET (104634540): hepatocyte growth factor receptor [K05099; EC 2.7.10.1]
* TEK (104635551): LOW QUALITY PROTEIN: angiopoietin-1 receptor [K05121; EC 2.7.10.1]
* RET (104638340): proto-oncogene tyrosine-protein kinase receptor Ret-like [K05126; EC 2.7.10.1]
* VEGFA (104631951): vascular endothelial growth factor A [K05448]
* VEGFD (104640214): vascular endothelial growth factor C/D [K05449]
* VEGFC (104641663): vascular endothelial growth factor C/D [K05449]
* PDGFC (104637340): LOW QUALITY PROTEIN: platelet-derived growth factor C [K05450]
* PDGFD (104641405): platelet-derived growth factor D [K05450]
* GDNF (104634866): glial cell derived neurotrophic factor [K05452]
* CSF1 (104632167): macrophage colony-stimulating factor 1 [K05453]
* IGF1 (104631537): insulin-like growth factor I [K05459]
* HGF (104640421): hepatocyte growth factor [K05460]
* KITLG (104639664): KIT ligand [K05461]
* EFNA5 (104630689): ephrin-A5 [K05462]
* EFNA1 (104643622): ephrin-A1-like [K05462]
* ANGPT1 (104638545): angiopoietin 1 [K05465]
* ANGPT2 (104632199): angiopoietin 2 [K05466]
* PPP3R1 (104630885): serine/threonine-protein phosphatase 2B regulatory subunit [K06268]
* IKBKB (104630091): inhibitor of nuclear factor kappa-B kinase subunit beta [K07209; EC 2.7.11.10]
* KRAS (104634279): GTPase KRas isoform X1 [K07827]
* NRAS (104635027): GTPase NRas [K07828]
* RRAS2 (104641797): ras-related protein R-Ras2 [K07830]
* MRAS (104643636): ras-related protein M-Ras [K07831]
* RAP1B (104630904): ras-related protein Rap-1b [K07836]
* RAC2 (104634577): ras-related C3 botulinum toxin substrate 2 [K07860]
* RAC3 (104631092): ras-related C3 botulinum toxin substrate 3 [K07861]
* RAPGEF2 (104639613): Rap guanine nucleotide exchange factor 2 [K08018]
* NF1 (104640804): neurofibromin 1 [K08052]
* RASA2 (104633296): Ras GTPase-activating protein 2 [K08053]
* AREG (104633736): amphiregulin [K09782]
* EREG (104643303): epiregulin [K09784]
* RASGRP3 (104636973): RAS guanyl-releasing protein 3 [K12362]
* TGFB2 (104643500): transforming growth factor beta-2 [K13376]
* TGFB3 (104630514): transforming growth factor beta-3 [K13377]
* IGF2 (104634669): insulin-like growth factor 2 [K13769]
* 104631606: cytosolic phospholipase A2 epsilon-like [K16342; EC 3.1.1.4]
* 104631758: cytosolic phospholipase A2 epsilon-like [K16342; EC 3.1.1.4]
* PLA2G4F (104632099): cytosolic phospholipase A2 zeta [K16342; EC 3.1.1.4]
* 104635160: cytosolic phospholipase A2 epsilon-like [K16342; EC 3.1.1.4]
* 104635161: cytosolic phospholipase A2 epsilon-like [K16342; EC 3.1.1.4]
* 104638772: cytosolic phospholipase A2 epsilon-like [K16342; EC 3.1.1.4]
* 104638773: cytosolic phospholipase A2 epsilon-like [K16342; EC 3.1.1.4]
* 104638896: cytosolic phospholipase A2 beta-like [K16342; EC 3.1.1.4]
* 104640104: LOW QUALITY PROTEIN: cytosolic phospholipase A2 epsilon-like [K16342; EC 3.1.1.4]
* PLA2G4A (104642531): cytosolic phospholipase A2 [K16342; EC 3.1.1.4]
* PGF (104631432): placenta growth factor [K16859]
* NFATC3 (104634517): nuclear factor of activated T-cells, cytoplasmic 3 [K17333]
* PDGFB (104630694): platelet-derived growth factor subunit B [K17386]
* MAP3K21 (104638712): mitogen-activated protein kinase kinase kinase MLK4 [K17534; EC 2.7.11.25]
* DUSP3 (104631704): dual specificity protein phosphatase 3 [K17614; EC 3.1.3.16, 3.1.3.48]
* PTPN5 (104638495): tyrosine-protein phosphatase non-receptor type 5 [K18018; EC 3.1.3.48]
* PTPN7 (104632245): tyrosine-protein phosphatase non-receptor type 7 [K18019; EC 3.1.3.48]
* FGF1 (104643806): fibroblast growth factor 1 isoform X1 [K18496]
* FGF2 (104635922): fibroblast growth factor 2 [K18497]
* DUSP10 (104632095): dual specificity protein phosphatase 10 [K20216; EC 3.1.3.16, 3.1.3.48]
* DUSP1 (104630447): dual specificity protein phosphatase 1 [K21278; EC 3.1.3.16, 3.1.3.48]
* DUSP6 (104631510): dual specificity protein phosphatase 6 [K21946; EC 3.1.3.16, 3.1.3.48]
* FGF23 (104638194): fibroblast growth factor 23 [K22428]
* FGF19 (104643811): fibroblast growth factor 19 [K22603]

The pathway described above: MAPK signaling pathway - Balearica regulorum gibbericeps (East African grey crowned-crane)
KEGG pathway breg04010
Class: Environmental Information Processing > Signal transduction
